Glycine biosynthesis in Aporhodopirellula sallentina SM41

Class: Amino-acid biosynthesis. Proteins placed by automatic annotation (unreviewed entries).

Sub-pathway: glycine from L-serine
Step 1 of 1: glycine hydroxymethyltransferase (EC 2.1.2.1). Genes: glyA (RSSM_05434, M5TVQ0)
  (6R)-5,10-methylene-5,6,7,8-tetrahydrofolate + glycine + H2O = (6S)-5,6,7,8-tetrahydrofolate + L-serine [RHEA:15481]
